Terpenoid backbone biosynthesis in Faecalibacillus faecis
Subsystem of 2126739.4 (emmamglass/ProbioticsAndWomensHealth), a genome-scale metabolic model of Faecalibacillus faecis. It holds 13 reactions and 11 genes.
The model file names no subsystems; reactions are grouped by the subsystem or pathway that their identifiers have in BiGG, VMH, KEGG or MetaCyc, so a group may be only a fragment of its pathway.
Gene identifiers with a prefix, such as erm:EYR00_07380, appear to be sequence matches in KEGG and can belong to other species.

- 2-C-methyl-D-erythritol4-phosphate + NADP <-> 1-deoxy-D-xylulose5-phosphate + NADPH + H+ in the cytosol. 1-Deoxy-D-xylulose-5-phosphate isomeroreductase (EC 1.1.1.267), encoded by erm:EYR00_07380.
- Protein C-terminal S-farnesyl-L-cysteine + S-Adenosyl-L-methionine <-> Protein C-terminal S-farnesyl-L-cysteine methyl ester + S-Adenosyl-homocysteine in the cytosol. Protein-S Isoprenylcysteine O-Methyltransferase (EC 2.1.1.100), encoded by xtn:FD63_00170.
- 2-C-methyl-D-erythritol2-4-cyclodiphosphate + CMP -> 2-phospho-4--cytidine5-diphospho-2-C-methyl-D-erythritol in the cytosol. 2-C-methyl-D-erythritol 2,4-cyclodiphosphate synthase (EC 4.6.1.12), encoded by erm:EYR00_13280.
- 4--cytidine5-diphospho-2-C-methyl-D-erythritol + ATP <-> ADP + H+ + 2-phospho-4--cytidine5-diphospho-2-C-methyl-D-erythritol in the cytosol. Cdp-Me Kinase (EC 2.7.1.148), encoded by erm:EYR00_00955.
- 2 H+ + 2-C-methyl-D-erythritol2-4-cyclodiphosphate + 2 Reducedferredoxin <-> H2O + 1-Hydroxy-2-methyl-2-butenyl 4-diphosphate + 2 Oxidizedferredoxin in the cytosol. (E)-4-hydroxy-3-methylbut-2-en-1-yl-diphosphate:oxidized ferredoxin (EC 1.17.7.1), encoded by erm:EYR00_10430.
- 1-Hydroxy-2-methyl-2-butenyl 4-diphosphate + NADH + H+ -> DMAPP + H2O + NAD in the cytosol. (E)-4-hydroxy-3-methylbut-2-en-1-yl diphosphate reductase (EC 1.17.1.2), encoded by erm:EYR00_10455 or sth:STH1670.
- Isopentenyldiphosphate <-> DMAPP in the cytosol. Isopentenylpyrophosphate Isomerase (EC 5.3.3.2), encoded by cagg:HYG79_05200.
- Isopentenyldiphosphate + DMAPP -> PPi + H+ + Geranyldiphosphate in the cytosol. (2E,6E)-farnesyl diphosphate synthetase (EC 2.5.1.1), encoded by erm:EYR00_07605.
- Geranyldiphosphate + Isopentenyldiphosphate -> Farnesyldiphosphate + PPi + H+ in the cytosol. (2E,6E)-farnesyl diphosphate synthase (EC 2.5.1.10), encoded by erm:EYR00_07605.
- Isopentenyldiphosphate + Farnesyldiphosphate -> Geranylgeranyl diphosphate + PPi + H+ in the cytosol. Trans,Trans-Farnesyl-Diphosphate:Isopentenyl-Diphosphate Farnesyltranstransferase (EC 2.5.1.29), encoded by erm:EYR00_07605.
- 4 Isopentenyldiphosphate + Farnesyldiphosphate -> all-trans-Heptaprenyl diphosphate + 4 PPi + 4 H+ in the cytosol. Heppp Synthase (EC 2.5.1.30), encoded by erm:EYR00_02835.
- NADPH + H+ + 1-Hydroxy-2-methyl-2-butenyl 4-diphosphate -> Isopentenyldiphosphate + H2O + NADP in the cytosol. (E)-4-hydroxy-3-methylbut-2-en-1-yl diphosphate reductase (EC 1.17.1.2), encoded by erm:EYR00_10455 or sth:STH1670.
- trans,trans,cis-Geranylgeranyl diphosphate + 7 Isopentenyldiphosphate -> Bactoprenyl diphosphate + 7 PPi + 7 H+ in the cytosol. Di-Trans,Poly-Cis-Decaprenyl-Diphosphate:Isopentenyl-Diphosphate (EC 2.5.1.31), encoded by erm:EYR00_07370.

Genes: erm:EYR00_10455, sth:STH1670, erm:EYR00_07380, xtn:FD63_00170, erm:EYR00_07370, cagg:HYG79_05200, erm:EYR00_07605, erm:EYR00_13280, erm:EYR00_02835, erm:EYR00_00955, erm:EYR00_10430